A KEGG organism pathway
Organism: Verrucomicrobium sp. GAS474 (Prokaryotes > Bacteria > Verrucomicrobiota > Verrucomicrobium)
Genes are placed on KEGG's reference pathway by orthology. The organism may not use every step.

## Reaction sequence 1
1. Phosphoenolpyruvate + CO2 => Oxaloacetate. Orthophosphate + Oxaloacetate <=> H2O + Phosphoenolpyruvate + CO2 (R00345, EC 4.1.1.31). Catalysed by phosphoenolpyruvate carboxylase: SAMN05444156_1441.
2. Oxaloacetate => (S)-Malate. (S)-Malate + NAD+ <=> Oxaloacetate + NADH + H+ (R00342, EC 1.1.1.37). Catalysed by malate dehydrogenase: SAMN05444156_1398.

## Reaction sequence 2 (genes listed for only part of it)
1. CO2 + D-Ribulose 1,5-bisphosphate => 3-Phospho-D-glycerate. Reaction R00024. No gene is listed for this step.
2. 3-Phospho-D-glycerate => 3-Phospho-D-glyceroyl phosphate. ATP + 3-Phospho-D-glycerate <=> ADP + 3-Phospho-D-glyceroyl phosphate (R01512, EC 2.7.2.3). Catalysed by phosphoglycerate kinase: SAMN05444156_2656.
3. 3-Phospho-D-glyceroyl phosphate => D-Glyceraldehyde 3-phosphate. D-Glyceraldehyde 3-phosphate + Orthophosphate + NAD+ <=> 3-Phospho-D-glyceroyl phosphate + NADH + H+ (R01061, EC 1.2.1.12). Catalysed by glyceraldehyde 3-phosphate dehydrogenase (phosphorylating): SAMN05444156_2657.
4. D-Glyceraldehyde 3-phosphate <=> Glycerone phosphate (R01015, EC 5.3.1.1). Catalysed by triosephosphate isomerase (TIM): SAMN05444156_2655.
5. D-Glyceraldehyde 3-phosphate + Glycerone phosphate => D-Fructose 1,6-bisphosphate. D-Fructose 1,6-bisphosphate <=> Glycerone phosphate + D-Glyceraldehyde 3-phosphate (R01068, EC 4.1.2.13). Catalysed by fructose-bisphosphate aldolase, class I: SAMN05444156_2498; fructose-bisphosphate aldolase, class II: SAMN05444156_1475.
6. D-Fructose 1,6-bisphosphate => D-Fructose 6-phosphate. D-Fructose 1,6-bisphosphate + H2O <=> D-Fructose 6-phosphate + Orthophosphate (R00762, EC 3.1.3.11). Catalysed by fructose-1,6-bisphosphatase II: SAMN05444156_0592.
7. D-Fructose 6-phosphate + D-Glyceraldehyde 3-phosphate <=> D-Erythrose 4-phosphate + D-Xylulose 5-phosphate (R01067, EC 2.2.1.1). Catalysed by transketolase: SAMN05444156_0662.
8. D-Erythrose 4-phosphate + Glycerone phosphate => Sedoheptulose 1,7-bisphosphate. Sedoheptulose 1,7-bisphosphate <=> Glycerone phosphate + D-Erythrose 4-phosphate (R01829, EC 4.1.2.13). Catalysed by fructose-bisphosphate aldolase, class I: SAMN05444156_2498; fructose-bisphosphate aldolase, class II: SAMN05444156_1475.
9. From the product of step 7: D-Erythrose 4-phosphate + D-Fructose 6-phosphate => Sedoheptulose 7-phosphate + D-Glyceraldehyde 3-phosphate. Sedoheptulose 7-phosphate + D-Glyceraldehyde 3-phosphate <=> D-Erythrose 4-phosphate + D-Fructose 6-phosphate (R08575, EC 2.2.1.2). Catalysed by transaldolase: SAMN05444156_2582.
10. From the product of step 8: Sedoheptulose 1,7-bisphosphate => Sedoheptulose 7-phosphate. Reaction R01845. No gene is listed for this step.
11. Sedoheptulose 7-phosphate + D-Glyceraldehyde 3-phosphate <=> D-Ribose 5-phosphate + D-Xylulose 5-phosphate (R01641, EC 2.2.1.1). Catalysed by transketolase: SAMN05444156_0662.
12. D-Ribose 5-phosphate <=> D-Ribulose 5-phosphate (R01056, EC 5.3.1.6). Catalysed by ribose 5-phosphate isomerase B: SAMN05444156_2492, SAMN05444156_2958.
13. From the product of step 11: D-Xylulose 5-phosphate => D-Ribulose 5-phosphate. D-Ribulose 5-phosphate <=> D-Xylulose 5-phosphate (R01529, EC 5.1.3.1). Catalysed by ribulose-phosphate 3-epimerase: SAMN05444156_2982.
14. D-Ribulose 5-phosphate => D-Ribulose 1,5-bisphosphate. Reaction R01523. No gene is listed for this step.

The pathway described above: Carbon fixation in photosynthetic organisms - Verrucomicrobium sp. GAS474
KEGG pathway veg00710
Class: Metabolism > Energy metabolism

## Modules complete in this genome
CAM (Crassulacean acid metabolism), dark (M00168)
